Pyruvate oxidation in Variovorax paradoxus B4

Genome GCF_000463015.1 (Betaproteobacteria); 7 of 10 orthologous groups present.

- AcoB, Pyruvate/2-oxoglutarate/acetoin dehydrogenase complex, dehydrogenase (E1) component, beta subunit (COG0022; EC 1.2.4.1): VAPA_RS05315 (WP_021005739.1, 337 aa), VAPA_RS25660 (WP_051255408.1, 301 aa), VAPA_RS29130 (WP_021003804.1, 337 aa)
  N(6)-[(R)-lipoyl]-L-lysyl-[protein] + pyruvate + H(+) = N(6)-[(R)-S(8)-acetyldihydrolipoyl]-L-lysyl-[protein] + CO2
- AceF, Pyruvate/2-oxoglutarate dehydrogenase complex, dihydrolipoamide acyltransferase (E2) component (COG0508; EC 2.3.1.12): VAPA_RS05320 (WP_021005740.1, 410 aa), VAPA_RS11525 (WP_021006950.1, 553 aa), VAPA_RS11535 (WP_021006952.1, 609 aa), VAPA_RS11580 (WP_021006961.1, 415 aa), VAPA_RS29015 (WP_021003781.1, 82 aa), VAPA_RS29115 (WP_021003801.1, 249 aa), VAPA_RS29125 (WP_021003803.1, 102 aa)
  N(6)-[(R)-dihydrolipoyl]-L-lysyl-[protein] + acetyl-CoA = N(6)-[(R)-S(8)-acetyldihydrolipoyl]-L-lysyl-[protein] + CoA
- PorA, Pyruvate:ferredoxin oxidoreductase or related 2-oxoacid:ferredoxin oxidoreductase, alpha subunit (COG0674; EC 1.2.7.1): VAPA_RS30030 (WP_041946842.1, 613 aa)
  2 oxidized [2Fe-2S]-[ferredoxin] + pyruvate + CoA = 2 reduced [2Fe-2S]-[ferredoxin] + acetyl-CoA + CO2 + H(+)
- PorB, Pyruvate:ferredoxin oxidoreductase or related 2-oxoacid:ferredoxin oxidoreductase, beta subunit (COG1013; EC 1.2.7.1): VAPA_RS30035 (WP_021003988.1, 351 aa)
  2 oxidized [2Fe-2S]-[ferredoxin] + pyruvate + CoA = 2 reduced [2Fe-2S]-[ferredoxin] + acetyl-CoA + CO2 + H(+)
- PorG, Pyruvate:ferredoxin oxidoreductase or related 2-oxoacid:ferredoxin oxidoreductase, gamma subunit (COG1014; EC 1.2.7.1): VAPA_RS07825 (WP_021006225.1, 502 aa), VAPA_RS19935 (WP_021008567.1, 540 aa), VAPA_RS26105 (WP_021012989.1, 1202 aa), VAPA_RS27125 (WP_021003407.1, 1200 aa), VAPA_RS30030 (WP_041946842.1, 613 aa), VAPA_RS33065 (WP_021004614.1, 518 aa)
  2 oxidized [2Fe-2S]-[ferredoxin] + pyruvate + CoA = 2 reduced [2Fe-2S]-[ferredoxin] + acetyl-CoA + CO2 + H(+)
- AcoA, TPP-dependent pyruvate or acetoin dehydrogenase subunit alpha (COG1071; EC 1.2.4.1): VAPA_RS05310 (WP_021005738.1, 413 aa), VAPA_RS25655 (WP_021012911.1, 341 aa), VAPA_RS29135 (WP_021003805.1, 327 aa)
  N(6)-[(R)-lipoyl]-L-lysyl-[protein] + pyruvate + H(+) = N(6)-[(R)-S(8)-acetyldihydrolipoyl]-L-lysyl-[protein] + CO2
- AceE, Pyruvate dehydrogenase complex, dehydrogenase (E1) component (COG2609; EC 1.2.4.1): VAPA_RS11520 (WP_021006949.1, 904 aa), VAPA_RS26245 (WP_021013017.1, 888 aa)
  N(6)-[(R)-lipoyl]-L-lysyl-[protein] + pyruvate + H(+) = N(6)-[(R)-S(8)-acetyldihydrolipoyl]-L-lysyl-[protein] + CO2
Not found in this genome: PorD (COG1144), PflD (COG1882), PDC1 (COG3961)
